Glutathione metabolism - Felis catus (domestic cat)
KEGG pathway fca00480
Organism: Felis catus (domestic cat) (Eukaryotes > Animals > Mammals > Carnivora)
Genes are placed on KEGG's reference pathway by orthology. The organism may not use every step.
Class: Metabolism > Metabolism of other amino acids

[Glutathione biosynthesis, glutamate => glutathione (module M00118, complete in this genome)]
1) L-Glutamate => gamma-L-Glutamyl-L-cysteine. ATP + L-Glutamate + L-Cysteine <=> ADP + Orthophosphate + gamma-L-Glutamyl-L-cysteine (R00894, EC 6.3.2.2). Catalysed by glutamate---cysteine ligase catalytic subunit: GCLC (101096568); glutamate---cysteine ligase regulatory subunit: GCLM (101081562).
2) gamma-L-Glutamyl-L-cysteine => Glutathione. ATP + gamma-L-Glutamyl-L-cysteine + Glycine <=> ADP + Orthophosphate + Glutathione (R00497, EC 6.3.2.3). Catalysed by glutathione synthase: GSS (101084439).

[Further reactions]
* gamma-L-Glutamyl-L-cysteine => L-Cysteine + 5-Oxoproline. gamma-L-Glutamyl-L-cysteine <=> 5-Oxoproline + L-Cysteine (R02743, EC 4.3.2.9). Catalysed by gamma-glutamylcyclotransferase: GGCT (101087219).
* 5-Oxoproline => L-Glutamate. ATP + 5-Oxoproline + 2 H2O <=> ADP + Orthophosphate + L-Glutamate (R00251, EC 3.5.2.9). Catalysed by 5-oxoprolinase (ATP-hydrolysing): OPLAH (101100620).
* NADPH + Glutathione disulfide => NADP+ + Glutathione. 2 Glutathione + NADP+ <=> Glutathione disulfide + NADPH + H+ (R00115, EC 1.8.1.7). Catalysed by glutathione reductase (NADPH): GSR (101094413).
* Glutathione => Glutathione disulfide. Hydrogen peroxide + 2 Glutathione <=> Glutathione disulfide + 2 H2O (R00274, EC 1.11.1.9). Catalysed by glutathione peroxidase: GPX3 (101081442), GPX6 (101087577), GPX7 (101091642), GPX2 (101089019), GPX1 (101083751), GPX8 (101087197), GPX5 (101087318).
* Glutathione => Cys-Gly + L-Glutamate. Glutathione + H2O <=> Cys-Gly + L-Glutamate (R00494, EC 3.4.19.13). Catalysed by gamma-glutamyltranspeptidase / glutathione hydrolase: GGT7 (101084698), GGT6 (101087792); gamma-glutamyltranspeptidase / glutathione hydrolase / leukotriene-C4 hydrolase: GGT1 (101081761), GGT5 (101082015).
* Cys-Gly => Glycine + L-Cysteine. Cys-Gly + H2O <=> L-Cysteine + Glycine (R00899, EC 3.4.11.1, 3.4.11.2). Catalysed by aminopeptidase N: ANPEP (493785); cytosol aminopeptidase: LAP3 (101086559).
* Glutathione + L-Amino acid => (5-L-Glutamyl)-L-amino acid + Cys-Gly. Glutathione + L-Amino acid <=> Cys-Gly + (5-L-Glutamyl)-L-amino acid (R01262, EC 2.3.2.2). Catalysed by gamma-glutamyltranspeptidase / glutathione hydrolase: GGT7, GGT6; gamma-glutamyltranspeptidase / glutathione hydrolase / leukotriene-C4 hydrolase: GGT1, GGT5.
* (5-L-Glutamyl)-L-amino acid <=> 5-Oxoproline + L-Amino acid (R03749, EC 4.3.2.9). Catalysed by gamma-glutamylcyclotransferase: GGCT.
* Glutathione => Glutathione disulfide. Insulin + 2 Glutathione <=> Reduced insulin + Glutathione disulfide (R02824, EC 1.8.4.2). Catalysed by protein-disulfide reductase (glutathione): TXNDC12 (101089631).
* Glutathione => Glutathione disulfide. Lipid hydroperoxide + 2 Glutathione <=> Lipid + Glutathione disulfide + 2 H2O (R03167, EC 1.11.1.12). Catalysed by phospholipid-hydroperoxide glutathione peroxidase: GPX4 (101095956).
* RX + Glutathione => R-S-Glutathione. RX + Glutathione <=> Halide + R-S-Glutathione (R03522, EC 2.5.1.18). Catalysed by glutathione S-transferase: MGST2 (101090936), 101096317, GSTO1 (101097351), MGST1 (101099565), GSTO2 (101090141), MGST3 (101080760), GSTM3 (100169963), 101083114, 101083370, 101092550, GSTA4 (101085041), 101092798, 101100824, 111560471, 101084793, GSTT4 (101083623); prostaglandin-H2 D-isomerase / glutathione transferase: HPGDS (101083337); glutathione S-transferase kappa 1: GSTK1 (101087726); glutathione S-transferase P: GSTP1 (101082184); glutathione transferase: LANCL1 (101099576).
* R-S-Glutathione => R-S-Cysteinylglycine + L-Glutamate. R-S-Glutathione + H2O <=> R-S-Cysteinylglycine + L-Glutamate (R03916, EC 2.3.2.2). Catalysed by gamma-glutamyltranspeptidase / glutathione hydrolase: GGT7, GGT6; gamma-glutamyltranspeptidase / glutathione hydrolase / leukotriene-C4 hydrolase: GGT1, GGT5.
* R-S-Cysteinylglycine => S-Substituted L-cysteine + Glycine. R-S-Cysteinylglycine + H2O <=> S-Substituted L-cysteine + Glycine (R04951, EC 3.4.11.1, 3.4.11.2). Catalysed by aminopeptidase N: ANPEP; cytosol aminopeptidase: LAP3.
* S-Substituted L-cysteine + Acetyl-CoA => S-Substituted N-acetyl-L-cysteine. Acetyl-CoA + S-Substituted L-cysteine <=> CoA + S-Substituted N-acetyl-L-cysteine (R04950, EC 2.3.1.80). Catalysed by N-acetyltransferase 8: NAT8 (101098621).
* Glutathione => Glutathione disulfide. Protein dithiol + Glutathione disulfide <=> Protein disulfide + 2 Glutathione (R03915, EC 1.8.4.2). Catalysed by protein-disulfide reductase (glutathione): TXNDC12.
* Glutathione <=> Cys-Gly + 5-Oxoproline (R11861, EC 4.3.2.7). Catalysed by glutathione-specific gamma-glutamylcyclotransferase: CHAC1 (101085130), CHAC2 (101089182).
* Glutathione => Glutathione disulfide. 2 Glutathione + ROOH <=> Glutathione disulfide + H2O + ROH (R12578, EC 1.11.1.27). Catalysed by peroxiredoxin 6: PRDX6 (101092729).
* Spermidine => Spermine. S-Adenosylmethioninamine + Spermidine <=> 5'-Methylthioadenosine + Spermine (R02869, EC 2.5.1.22). Catalysed by spermine synthase: SMS (101090842).
* Tryparedoxin => Tryparedoxin disulfide. 2'-Deoxyribonucleoside diphosphate + Tryparedoxin disulfide + H2O <=> Ribonucleoside diphosphate + Tryparedoxin (R08363, EC 1.17.4.1). Catalysed by ribonucleoside-diphosphate reductase subunit M1: RRM1 (101097343); ribonucleoside-diphosphate reductase subunit M2: RRM2 (101087987), RRM2B (101099777).
* Trypanothione => Trypanothione disulfide. 2'-Deoxyribonucleoside diphosphate + Trypanothione disulfide + H2O <=> Ribonucleoside diphosphate + Trypanothione (R08364, EC 1.17.4.1). Catalysed by ribonucleoside-diphosphate reductase subunit M1: RRM1; ribonucleoside-diphosphate reductase subunit M2: RRM2, RRM2B.
* NADP+ => NADPH. Isocitrate + NADP+ <=> 2-Oxoglutarate + CO2 + NADPH + H+ (R00267, EC 1.1.1.42). Catalysed by isocitrate dehydrogenase: IDH1 (751618), IDH2 (101082315).
* NADP+ => NADPH. 6-Phospho-D-gluconate + NADP+ <=> D-Ribulose 5-phosphate + CO2 + NADPH + H+ (R01528, EC 1.1.1.44). Catalysed by 6-phosphogluconate dehydrogenase: PGD (101096246).
* NADP+ => NADPH. beta-D-Glucose 6-phosphate + NADP+ <=> D-Glucono-1,5-lactone 6-phosphate + NADPH + H+ (R02736, EC 1.1.1.363, 1.1.1.49). Catalysed by glucose-6-phosphate 1-dehydrogenase: G6PD (100270776).
* L-Ornithine => Putrescine. L-Ornithine <=> Putrescine + CO2 (R00670, EC 4.1.1.17). Catalysed by ornithine decarboxylase: 101101148, ODC1 (101087473).
* Putrescine => Spermidine. S-Adenosylmethioninamine + Putrescine <=> 5'-Methylthioadenosine + Spermidine (R01920, EC 2.5.1.16). Catalysed by spermidine synthase: SRM (101097498).
* Cadaverine => Aminopropylcadaverine. S-Adenosylmethioninamine + Cadaverine <=> 5'-Methylthioadenosine + Aminopropylcadaverine (R08359, EC 2.5.1.16). Catalysed by spermidine synthase: SRM.

[Modules complete in this genome]
* Glutathione biosynthesis, glutamate => glutathione (M00118)
